AGORA2 Sporobacter termitidis DSM 10068: Purine catabolism
Organism: Sporobacter termitidis DSM 10068
9 reactions and 13 genes.

- 5-amino-1-(5-phospho-D-ribosyl)imidazole-4-carboxylate + H+ → 5-amino-1-(5-phospho-D-ribosyl)imidazole + CO2 in the cytosol. 5aizc decarboxylase (EC 4.1.1.21), encoded by (unknown gene and BUB60_RS08070) or BUB60_RS08070. MetaNetX MNXR81638.
- Adenosine + H2O → Adenine + D-ribose in the cytosol. adenosine hydrolase (EC 3.2.2.8), encoded by BUB60_RS05750 or BUB60_RS03235. MetaNetX MNXR68287.
- 2-deoxyadenosine + phosphate ⇌ 2-Deoxy-D-ribose 1-phosphate + Adenine in the cytosol. Purine-Nucleoside Phosphorylase (Deoxyadenosine) (EC 2.4.2.1), encoded by BUB60_RS00890 or BUB60_RS02770. Rhea 27745; KEGG R02557; MetaNetX MNXR103344.
- Deoxyguanosine + phosphate ⇌ 2-Deoxy-D-ribose 1-phosphate + Guanine in the cytosol. Purine-Nucleoside Phosphorylase (Deoxyguanosine) (EC 2.4.2.1, 2.4.2.4), encoded by BUB60_RS02770 or BUB60_RS00890. Rhea 27741; KEGG R01969; MetaNetX MNXR103346.
- Deoxyinosine + phosphate ⇌ 2-Deoxy-D-ribose 1-phosphate + Hypoxanthine in the cytosol. Purine-Nucleoside Phosphorylase (Deoxyinosine) (EC 2.4.2.1, 2.4.2.4), encoded by BUB60_RS00890 or BUB60_RS02770. Rhea 27753; KEGG R02748; MetaNetX MNXR103348.
- Inosine + phosphate ⇌ Hypoxanthine + alpha-D-Ribose 1-phosphate in the cytosol. Purine-Nucleoside Phosphorylase (Inosine) (EC 2.4.2.1, 2.4.2.15), encoded by BUB60_RS02770 or BUB60_RS00890. Rhea 27649; KEGG R01863; MetaNetX MNXR103347.
- Guanosine + phosphate ⇌ Guanine + alpha-D-Ribose 1-phosphate in the cytosol. Purine-Nucleoside Phosphorylase (Guanosine) (EC 2.4.2.1, 2.4.2.15), encoded by BUB60_RS02770 or BUB60_RS00890. Rhea 13236; KEGG R02147; MetaNetX MNXR103345.
- Diphosphate + Xanthosine 5-phosphate ⇌ 5-Phospho-alpha-D-ribose 1-diphosphate + Xanthine in the cytosol. Xanthine phosphoribosyltransferase, reversible (EC 2.4.2.22, 2.4.2.8), encoded by BUB60_RS11280 or BUB60_RS14845. MetaNetX MNXR70076.
- H2O + NAD+ + Xanthine → H+ + NADH + Urate in the cytosol. Xanthine:NAD+ Oxidoreductase (EC 1.17.1.4), encoded by (BUB60_RS11705 or BUB60_RS02705 or BUB60_RS17230) and BUB60_RS11700 and (BUB60_RS11695 or BUB60_RS17230 or BUB60_RS14720). MetaNetX MNXR5348.